Organism: Monilinia fructicola. Proteins placed by automatic annotation (unreviewed entries).

Other members. Genes: EYC84_000456 (A0A5M9JWC5)

Pathway: UMP biosynthesis via salvage pathway (pyrimidine metabolism) in Monilinia fructicola.
